EMBL GEMs Desulfovibrio gigas DSM 1382 ATCC 19364: Amino acids and related molecules
Organism: Desulfovibrio gigas DSM 1382 ATCC 19364
14 reactions and 10 genes.
The model file names no subsystems; reactions are grouped by the subsystem or pathway that their identifiers have in BiGG, VMH, KEGG or MetaCyc, so a group may be only a fragment of its pathway.

1. Tetrahydrodipicolinate acetyltransferase, EC 2.3.1.-, 2.3.1.89
   Acetyl-CoA + H2O + 2,3,4,5-Tetrahydrodipicolinate -> Coenzyme A + N Acetyl L 2 amino 6 oxopimelate  (cytosol)
   Genes: WP_021758420.1

2. Acetyl L L diaminopimelate aminotransferase
   L-Glutamate + N Acetyl L 2 amino 6 oxopimelate -> 2-Oxoglutarate + N6 Acetyl LL 2 6 diaminopimelate  (cytosol)
   Genes: WP_021759166.1

3. N6 acetyl LL 2 6 diaminoheptanedioate amidohydrolase
   H2O + N6 Acetyl LL 2 6 diaminopimelate <-> LL-2,6-Diaminoheptanedioate + Acetate  (cytosol)

4. Ornithine transaminase, EC 2.6.1.13
   2-Oxoglutarate + L Ornithine -> L-Glutamate + L-Glutamate 5-semialdehyde  (cytosol)
   Genes: WP_021759356.1

5. Histidinol phosphate transaminase, EC 2.6.1.9
   L-Glutamate + 3-(Imidazol-4-yl)-2-oxopropyl phosphate -> 2-Oxoglutarate + H+ + L-Histidinol phosphate  (cytosol)
   Genes: WP_021760190.1 or WP_021761823.1

6. Dihydroxy acid dehydratase  2 3 dihydroxy 3 methylpentanoate
   (R)-2,3-Dihydroxy-3-methylpentanoate -> H2O + R 2 Oxo 3 methylpentanoate  (cytosol)
   Genes: WP_021759434.1

7. Isoleucine dehydrogenase, EC 1.4.1.20, 1.4.1.9
   H2O + L-Isoleucine + Nicotinamide adenine dinucleotide <-> H+ + Nicotinamide adenine dinucleotide - reduced + Ammonium + R 2 Oxo 3 methylpentanoate  (cytosol)

8. Imidazole glycerol 3 phosphate synthase, EC 2.4.2.-, 4.1.3.-, 4.3.2.
   L-Glutamine + 5-[(5-phospho-1-deoxyribulos-1-ylamino)methylideneamino]-1-(5-phosphoribosyl)imidazole-4-carboxamide -> 5-Amino-1-(5-Phospho-D-ribosyl)imidazole-4-carboxamide + D-erythro-1-(Imidazol-4-yl)glycerol 3-phosphate + L-Glutamate + 2 H+  (cytosol)
   Genes: WP_021760191.1

9. Imidazoleglycerol phosphate dehydratase, EC 4.2.1.19
   D-erythro-1-(Imidazol-4-yl)glycerol 3-phosphate + H+ -> H2O + 3-(Imidazol-4-yl)-2-oxopropyl phosphate  (cytosol)
   Genes: WP_021760415.1

10. Ornithine carbamoyltransferase, EC 2.1.3.3
   Carbamoyl phosphate + L Ornithine <-> L-Citrulline + H+ + Phosphate  (cytosol)

11. O succinylhomoserine lyase  methanethiol, EC 4.2.99.9
   O-Succinyl-L-homoserine + Methanethiol -> H+ + L-Methionine + Succinate  (cytosol)

12. L methionine S oxide reductase  H2O2
   Hydrogen peroxide + L-Methionine -> H2O + L Methionine S oxide  (cytosol)
   Genes: WP_021758848.1

13. L methionine S oxide reductase  trdrd, EC 1.8.4.13, 1.8.4.14
   Reduced thioredoxin + L Methionine S oxide -> H2O + L-Methionine + Oxidized thioredoxin  (cytosol)
   Genes: WP_021758848.1

14. Tryptophanase  L cysteine, EC 4.4.1.1, 4.4.1.28, 4.4.1.8
   L-Cysteine + H2O -> H+ + Hydrogen sulfide + Ammonium + Pyruvate  (cytosol)
   Genes: WP_021761762.1